Reactions with no subsystem in Hyphomicrobium sp. (strain MC1) (part 1 of 6)
Subsystem of Path2Models BMID000000141184, a genome-scale metabolic model of Hyphomicrobium sp. (strain MC1). It holds 788 reactions and 612 genes.

1. R05062 (MNXR15891_i), EC 1.1.2.8, 1.1.99.8
   prop-2-ynal + pyrroloquinoline quinol(3-) <-> prop-2-yn-1-ol + pyrroloquinoline quinone  (intracellular)
   Genes: HYPMC_3613 or HYPMC_4861
   KEGG R05062

2. Cystathionine L-homocysteine-lyase (deaminating) (MNXR14767_i), EC 4.4.1.8
   H2O + cystathionine <-> homocysteine zwitterion + NH4(+) + pyruvate  (intracellular)
   Genes: HYPMC_2428
   KEGG R01285

3. Cyanate aminohydrolase (MNXR1328_i), EC 4.2.1.104
   H(+) + 2 CO(2) + NH4(+) <-> 3 H(+) + isocyanic acid + bicarbonate  (intracellular)
   Genes: MetaCyc_GJ7O_2728_MONOMER or MetaCyc_GJ7O_3994_MONOMER
   KEGG R10079

4. biotin-carboxyl-carrier-protein:carbon-dioxide ligase (ADP-forming) (MNXR48675_i), EC 6.3.4.14
   ATP + bicarbonate + Holo-[carboxylase] <-> Carboxybiotin-carboxyl-carrier protein + ADP + phosphate  (intracellular)
   Genes: HYPMC_3202 or HYPMC_0547 or HYPMC_3201 or HYPMC_4421
   KEGG R04385

5. Acetyl-CoA:carbon-dioxide ligase (ADP-forming) (MNXR48676_i), EC 6.4.1.2
   acetyl-CoA(4-) + Carboxybiotin-carboxyl-carrier protein <-> malonyl-CoA(5-) + Holo-[carboxylase]  (intracellular)
   Genes: HYPMC_0547 or HYPMC_3201 or HYPMC_3202 or HYPMC_4421
   KEGG R04386

6. MNXR61460_i, EC 1.2.1.27
   H(+) + NADH(2-) + bicarbonate + propanoyl-CoA <-> CoA + H2O + 2-methyl-3-oxopropanoate + NAD(+)  (intracellular)
   Genes: MetaCyc_GJ7O_2767_MONOMER

7. pyruvate:NAD+ 2-oxidoreductase (CoA-acetylating) (MNXR4132_i), EC 1.2.1.-, 1.2.1.51, 1.2.4.1, 1.8.1.4, 2.3.1.12
   CoA + pyruvate + NAD(+) <-> NADH(2-) + CO(2) + acetyl-CoA(4-)  (intracellular)
   Genes: HYPMC_0536 or HYPMC_0537 or HYPMC_0538 or HYPMC_4522 or MetaCyc_GJ7O_530_MONOMER
   KEGG R00209

8. Tetrahydrosarcinapterin + Acetyl-CoA <=> 5-Methyl-H4SPT + CoA + CO (R10219_i), EC 2.3.1.-
   5,6,7,8-tetrahydrosarcinapterin + acetyl-CoA(4-) <-> 5-methyltetrahydrosarcinapterin(4-) + CoA + carbon monoxide(1+)  (intracellular)
   Genes: HYPMC_0179 or HYPMC_0180 or HYPMC_0249 or HYPMC_0251
   KEGG R10219

9. MNXR61853_i, EC 2.3.1.169
   CoA + a [methyl-Co(III) corrinoid Fe-S protein] + carbon monoxide <-> acetyl-CoA(4-) + a [Co(I) corrinoid Fe-S protein]  (intracellular)

10. MNXR20546_i, EC 2.1.1.258
   5-methyltetrahydrofolate(2-) + a [Co(I) corrinoid Fe-S protein] <-> (6S)-5,6,7,8-tetrahydrofolate + a [methyl-Co(III) corrinoid Fe-S protein]  (intracellular)

11. MNXR62026_i, EC 2.1.2.9
   (6S)-5,6,7,8-tetrahydrofolate + N-formylmethionyl-tRNA(fMet) <-> 10-formyltetrahydrofolate(2-) + L-methionyl-tRNA(fMet)  (intracellular)
   Genes: MetaCyc_GJ7O_634_MONOMER

12. MNXR20390_i, EC 2.1.2.10
   a [glycine-cleavage complex H protein] N6-aminomethyldihydrolipoyl-L-lysine + (6S)-5,6,7,8-tetrahydrofolate <-> a [glycine-cleavage complex H protein] N6-dihydrolipoyl-L-lysine + NH4(+) + (6R)-5,10-methylenetetrahydrofolate  (intracellular)
   Genes: MetaCyc_GJ7O_2742_MONOMER or MetaCyc_GJ7O_2983_MONOMER or MetaCyc_GJ7O_3940_MONOMER or MetaCyc_GJ7O_2744_MONOMER

13. MNXR23378_i, EC 1.8.1.4
   H(+) + NADH(2-) + a [glycine-cleavage complex H protein] N6-lipoyl-L-lysine <-> a [glycine-cleavage complex H protein] N6-dihydrolipoyl-L-lysine + NAD(+)  (intracellular)

14. 2-Oxoglutarate dehydrogenase complex (MNXR595_i), EC 1.2.1.52, 1.2.4.2, 1.8.1.4, 2.3.1.61
   CoA + 2-oxoglutarate + NAD(+) <-> NADH(2-) + CO(2) + succinyl-CoA(5-)  (intracellular)
   Genes: HYPMC_0538 or HYPMC_4522 or HYPMC_4524 or HYPMC_4525
   KEGG R08549

15. 2-oxoglutarate:[dihydrolipoyllysine-residue succinyltransferase]-lipoyllysine 2-oxidoreductase (decarboxylating, acceptor-succinylating) (MNXR48458_i), EC 1.2.4.2
   2 H(+) + 2-oxoglutarate + Enzyme N6-(lipoyl)lysine <-> CO(2) + [Dihydrolipoyllysine-residue succinyltransferase] S-succinyldihydrolipoyllysine  (intracellular)
   Genes: HYPMC_0538 or HYPMC_4522 or HYPMC_4524 or HYPMC_4525
   KEGG R01700

16. R09094 (MNXR55423_i)
   H(+) + formate <-> CO(2) + H2  (intracellular)
   Genes: HYPMC_0973 or HYPMC_0975 or HYPMC_0976 or HYPMC_0977 or HYPMC_2719 or HYPMC_2921 or HYPMC_2922 or HYPMC_2923 or HYPMC_2924
   KEGG R09094

17. RXN-13158.c (MNXR5662_i), EC 1.1.1.85
   NAD(+) + (2R,3S)-3-isopropylmalate(2-) <-> NADH(2-) + CO(2) + 4-methyl-2-oxopentanoate  (intracellular)
   Genes: HYPMC_4633 or MetaCyc_GJ7O_4645_MONOMER
   KEGG R10052

18. MNXR63792_i, EC 2.3.1.41
   H(+) + a butyryl-[acp] + malonyl-CoA <-> CoA + CO(2) + a 3-oxo-hexanoyl-[acp]  (intracellular)
   Genes: MetaCyc_GJ7O_69_MONOMER or MetaCyc_GJ7O_2054_MONOMER or MetaCyc_GJ7O_2663_MONOMER or MetaCyc_GJ7O_4768_MONOMER

19. MNXR37880_i, EC 2.3.1.41
   CO(2) + a 3-oxo-hexanoyl-[acp] + holo-[acyl-carrier protein] <-> a butyryl-[acp] + a malonyl-[acp]  (intracellular)

20. MNXR23948_i, EC 1.3.1.9
   H(+) + NADH(2-) + a crotonyl-[acp] <-> a butyryl-[acp] + NAD(+)  (intracellular)
   Genes: MetaCyc_GJ7O_2960_MONOMER or MetaCyc_GJ7O_4050_MONOMER or MetaCyc_GJ7O_4769_MONOMER

21. 4-(phosphonooxy)threonine:NAD oxidoreductase (MNXR16307_i), EC 1.1.1.262
   NADH(2-) + 3-ammonio-2-oxopropyl phosphate(1-) + CO(2) <-> 4-(phosphonooxy)-L-threonine + NAD(+)  (intracellular)
   Genes: MetaCyc_GJ7O_2059_MONOMER
   KEGG R05837

22. MNXR37261_i, EC 1.14.13.83
   H2O + NAD(+) + precorrin-3B <-> H(+) + NADH(2-) + precorrin-3A(7-) + dioxygen  (intracellular)
   Genes: MetaCyc_GJ7O_686_MONOMER

23. FADH2:NAD+ oxidoreductase (MNXR55357_i), EC 1.5.1.37, 1.5.1.45
   2 H(+) + NADH(2-) + FAD <-> H(+) + FADH2 + NAD(+)  (intracellular)
   Genes: MetaCyc_GJ7O_253_MONOMER
   KEGG R09748

24. MNXR62693_i, EC 1.2.1.-
   4 H(+) + NADH(2-) + 3-oxocholest-4-en-26-oate <-> 3-oxocholest-4-en-26-al + H2O + NAD(+)  (intracellular)

25. MNXR62694_i, EC 1.1.1.-
   H(+) + NADH(2-) + dioxygen + 3-oxocholest-4-en-26-ol <-> 3-oxocholest-4-en-26-al + 2 H2O + NAD(+)  (intracellular)

26. MNXR22908_i, EC 1.1.1.1
   H(+) + NADH(2-) + 2-methylbutanal <-> 2-methylbutan-1-ol + NAD(+)  (intracellular)
   Genes: MetaCyc_GJ7O_2600_MONOMER or MetaCyc_GJ7O_4883_MONOMER or MetaCyc_GJ7O_464_MONOMER or MetaCyc_GJ7O_4048_MONOMER

27. MNXR21032_i, EC 1.1.1.1
   H(+) + NADH(2-) + (5-hydroxyindol-3-yl)acetaldehyde <-> NAD(+) + 5-hydroxytryptophol  (intracellular)
   Genes: MetaCyc_GJ7O_2600_MONOMER or MetaCyc_GJ7O_4883_MONOMER or MetaCyc_GJ7O_464_MONOMER or MetaCyc_GJ7O_4048_MONOMER

28. MNXR11285_i, EC 1.1.1.145
   H(+) + NADH(2-) + 17alpha-hydroxypregn-5-ene-3,20-dione <-> 17alpha-hydroxypregnenolone + NAD(+)  (intracellular)
   Genes: MetaCyc_GJ7O_2254_MONOMER

29. MNXR22367_i, EC 1.1.1.145
   H(+) + NADH(2-) + 3-oxo-24-ethyl-cholest-5-ene <-> sitosterol + NAD(+)  (intracellular)
   Genes: MetaCyc_GJ7O_2254_MONOMER

30. MNXR22890_i, EC 1.1.1.1
   H(+) + NADH(2-) + isobutyraldehyde <-> isobutanol + NAD(+)  (intracellular)
   Genes: MetaCyc_GJ7O_2600_MONOMER or MetaCyc_GJ7O_4883_MONOMER or MetaCyc_GJ7O_464_MONOMER or MetaCyc_GJ7O_4048_MONOMER

31. MNXR22309_i, EC 1.1.1.145
   H(+) + NADH(2-) + cholest-5-en-3-one <-> cholesterol + NAD(+)  (intracellular)
   Genes: MetaCyc_GJ7O_2254_MONOMER

32. L-Histidinol:NAD+ oxidoreductase (MNXR2968_i), EC 1.1.1.23
   3 H(+) + 2 NADH(2-) + L-histidine zwitterion <-> L-histidinol(1+) + H2O + 2 NAD(+)  (intracellular)
   Genes: MetaCyc_GJ7O_656_MONOMER
   KEGG R01158

33. MNXR62675_i, EC 1.2.1.-
   H(+) + NADH(2-) + propanoyl-CoA <-> CoA + NAD(+) + propanal  (intracellular)

34. MNXR23444_i, EC 1.14.99.40
   H(+) + NADH(2-) + FMNH2 + dioxygen <-> 5,6-dimethylbenzimidazole + D-erythrose 4-phosphate(2-) + unknown + NAD(+)  (intracellular)
   Genes: MetaCyc_GJ7O_2290_MONOMER

35. MNXR22689_i, EC 1.1.1.1
   H(+) + NADH(2-) + 3-indoleglycolaldehyde <-> NAD(+) + indole-3-glycol  (intracellular)
   Genes: MetaCyc_GJ7O_2600_MONOMER or MetaCyc_GJ7O_4883_MONOMER or MetaCyc_GJ7O_464_MONOMER or MetaCyc_GJ7O_4048_MONOMER

36. MNXR19173_i, EC 1.1.1.145
   H(+) + NADH(2-) + a 3-oxo-δ5-steroid <-> a 3β-hydroxy-δ5-steroid + NAD(+)  (intracellular)
   Genes: MetaCyc_GJ7O_2254_MONOMER

37. 3-Methylbutanol:NAD(P) oxidoreductase (MNXR16261_i), EC 1.1.1.1, 1.1.1.265
   H(+) + NADH(2-) + 3-methylbutanal <-> isoamylol + NAD(+)  (intracellular)
   Genes: MetaCyc_GJ7O_2600_MONOMER or MetaCyc_GJ7O_4883_MONOMER or MetaCyc_GJ7O_464_MONOMER or MetaCyc_GJ7O_4048_MONOMER
   KEGG R05685

38. MNXR24684_i, EC 1.1.1.145
   H(+) + NADH(2-) + pregn-5-ene-3,20-dione <-> pregnenolone + NAD(+)  (intracellular)
   Genes: MetaCyc_GJ7O_2254_MONOMER

39. RXN-13872
   NAD(+) <-> cyclic ADP-ribose: C15H20N5O13P2 + nicotinamide  (intracellular)

40. MNXR11688_i, EC 4.2.1.84
   H2O + 3-cyanopyridine <-> nicotinamide  (intracellular)

41. RXN-13873
   cyclic ADP-ribose: C15H20N5O13P2 + H2O <-> ADP-D-ribose + H(+)  (intracellular)

42. RXN66-478
   phytol + NAD(+) <-> phytenal: C20H38O + NADH(2-) + H(+)  (intracellular)
   Genes: MetaCyc_GJ7O_2600_MONOMER or MetaCyc_GJ7O_4883_MONOMER

43. Secondary_alcohol:NAD+ oxidoreductase (MNXR8926_i), EC 1.1.1.1, 1.1.1.-
   H(+) + NADH(2-) + ketone <-> a secondary alcohol + NAD(+)  (intracellular)
   Genes: MetaCyc_GJ7O_2600_MONOMER or MetaCyc_GJ7O_4883_MONOMER or MetaCyc_GJ7O_464_MONOMER or MetaCyc_GJ7O_4048_MONOMER
   KEGG R00624

44. MNXR62331_i, EC 1.2.1.27
   H(+) + NADH(2-) + bicarbonate + propanoyl-CoA <-> CoA + H2O + NAD(+) + (S)-methylmalonate semialdehyde  (intracellular)

45. RXN-14056
   (R)-methylmalonate-semialdehyde <-> (S)-methylmalonate semialdehyde  (intracellular)

46. MNXR22914_i, EC 1.1.1.1
   H(+) + NADH(2-) + 3-methylthiopropanal <-> 3-methylthiopropanol + NAD(+)  (intracellular)
   Genes: MetaCyc_GJ7O_2600_MONOMER or MetaCyc_GJ7O_4883_MONOMER or MetaCyc_GJ7O_464_MONOMER or MetaCyc_GJ7O_4048_MONOMER

47. MNXR21503_i
   H(+) + NADH(2-) + 3-dehydrocholate <-> isocholate + NAD(+)  (intracellular)
   Genes: MetaCyc_GJ7O_2254_MONOMER

48. MNXR21100_i, EC 1.1.1.1
   H(+) + NADH(2-) + 3-methoxy-4-hydroxyphenylglycolaldehyde <-> 3-methoxy-4-hydroxyphenylglycol + NAD(+)  (intracellular)
   Genes: MetaCyc_GJ7O_2600_MONOMER or MetaCyc_GJ7O_4883_MONOMER or MetaCyc_GJ7O_464_MONOMER or MetaCyc_GJ7O_4048_MONOMER

49. MNXR22324_i, EC 1.1.1.35
   H(+) + NADH(2-) + 3,22-dioxochol-4-en-24-oyl-CoA <-> NAD(+) + 22-hydroxy-3-oxochol-4-en-24-oyl-CoA  (intracellular)
   Genes: MetaCyc_GJ7O_2199_MONOMER

50. MNXR22323_i, EC 4.2.1.-
   3-oxochol-4,22-dien-24-oyl-CoA + H2O <-> 22-hydroxy-3-oxochol-4-en-24-oyl-CoA  (intracellular)

51. MNXR62429_i, EC 1.1.1.35
   H(+) + NADH(2-) + acetoacetyl-CoA <-> (S)-3-hydroxybutanoyl-CoA(4-) + NAD(+)  (intracellular)
   Genes: MetaCyc_GJ7O_2199_MONOMER

52. MNXR61626_i, EC 1.1.1.157
   H(+) + NADPH + acetoacetyl-CoA <-> (S)-3-hydroxybutanoyl-CoA(4-) + NADP(+)  (intracellular)
   Genes: MetaCyc_GJ7O_4899_MONOMER

53. MNXR62989_i, EC 1.1.1.100
   H(+) + NADPH + 3-oxo-docosapentaenoyl-CoA <-> NADP(+) + 3-hydroxy-docosapentaenoyl-CoA  (intracellular)
   Genes: MetaCyc_GJ7O_792_MONOMER or MetaCyc_GJ7O_793_MONOMER or MetaCyc_GJ7O_2051_MONOMER or MetaCyc_GJ7O_3542_MONOMER

54. MNXR21506_i, EC 1.1.1.100
   H(+) + a 3-oxo-glutaryl-[acp] methyl ester + NADPH <-> a 3R-hydroxyglutaryl-[acp] methyl ester + NADP(+)  (intracellular)
   Genes: MetaCyc_GJ7O_792_MONOMER or MetaCyc_GJ7O_793_MONOMER or MetaCyc_GJ7O_2051_MONOMER or MetaCyc_GJ7O_3542_MONOMER

55. MNXR21507_i, EC 4.2.1.59
   a 3R-hydroxyglutaryl-[acp] methyl ester <-> an enoylglutaryl-[acp] methyl ester + H2O  (intracellular)

56. MNXR21508_i, EC 1.3.1.10
   H(+) + an enoylglutaryl-[acp] methyl ester + NADPH <-> a glutaryl-[acp] methyl ester + NADP(+)  (intracellular)

57. MNXR37413_i, EC 2.3.1.41
   a 3-oxo-pimelyl-[acp] methyl ester + CO(2) + holo-[acyl-carrier protein] <-> a glutaryl-[acp] methyl ester + a malonyl-[acp]  (intracellular)
   Genes: MetaCyc_GJ7O_69_MONOMER or MetaCyc_GJ7O_2054_MONOMER or MetaCyc_GJ7O_2663_MONOMER or MetaCyc_GJ7O_4768_MONOMER

58. MNXR64018_i, EC 2.3.1.41
   a cis-delta19-C38:1-[acp] + a malonyl-[acp] <-> a cis-delta21-3-oxo-C40:1-[acp] + CO(2) + holo-[acyl-carrier protein]  (intracellular)

59. MNXR64043_i, EC 1.1.1.100
   H(+) + a cis-delta21-3-oxo-C40:1-[acp] + NADPH <-> a cis-delta21-3-hydroxyC40:1-[acp] + NADP(+)  (intracellular)

60. squalene synthase (MNXR55919_i), EC 2.5.1.21
   H(+) + 2 Farnesyl diphosphate + NADPH <-> 2 diphosphate(3-) + squalene + NADP(+)  (intracellular)
   Genes: MetaCyc_GJ7O_2679_MONOMER
   KEGG R06223

61. MNXR19616_i, EC 1.1.1.100
   H(+) + NADPH + a 3-oxoacyl-[acp] <-> NADP(+) + a (3R)-3-hydroxyacyl-[acyl-carrier protein]  (intracellular)
   Genes: MetaCyc_GJ7O_792_MONOMER or MetaCyc_GJ7O_793_MONOMER or MetaCyc_GJ7O_2051_MONOMER or MetaCyc_GJ7O_3542_MONOMER

62. MNXR19611_i, EC 4.2.1.59
   H2O + a trans-2-enoyl-[acyl-carrier protein] <-> a (3R)-3-hydroxyacyl-[acyl-carrier protein]  (intracellular)
   Genes: MetaCyc_GJ7O_2872_MONOMER

63. MNXR23888_i, EC 1.1.1.100
   H(+) + a 3-oxo-petroslinoyl-[acp] + NADPH <-> a (R)-3-hydroxypetroselinoyl-[acp] + NADP(+)  (intracellular)

64. MNXR23889_i, EC 4.2.1.-
   a petrosel-2-enoyl-[acp] + H2O <-> a (R)-3-hydroxypetroselinoyl-[acp]  (intracellular)

65. MNXR64039_i, EC 1.1.1.100
   H(+) + a cis-delta13-3-oxo-C32:1-[acp] + NADPH <-> a cis-delta13-3-hydroxyC32:1-[acp] + NADP(+)  (intracellular)

66. MNXR64051_i, EC 1.1.1.100
   H(+) + a cis-delta15-3-oxo-C34:1-[acp] + NADPH <-> a cis-delta15-3-hydroxyC34:1-[acp] + NADP(+)  (intracellular)

67. MNXR64059_i, EC 1.1.1.100
   H(+) + a cis,cis-delta19,37-3-oxo-C56:2-[acp] + NADPH <-> a cis,cis-delta19,37-3-hydroxy-C56:2-[acp] + NADP(+)  (intracellular)
   Genes: MetaCyc_GJ7O_792_MONOMER or MetaCyc_GJ7O_793_MONOMER or MetaCyc_GJ7O_2051_MONOMER or MetaCyc_GJ7O_3542_MONOMER

68. MNXR64065_i, EC 1.1.1.100
   H(+) + a cis,cis-delta15,27-3-oxo-C46:2-[acp] + NADPH <-> a cis,cis-delta15,27-3-hydroxyC46:2-[acp] + NADP(+)  (intracellular)
   Genes: MetaCyc_GJ7O_792_MONOMER or MetaCyc_GJ7O_793_MONOMER or MetaCyc_GJ7O_2051_MONOMER or MetaCyc_GJ7O_3542_MONOMER

69. MNXR64073_i, EC 1.1.1.100
   H(+) + a cis,cis-delta9,27-3-oxo-C46:2-[acp] + NADPH <-> a cis,cis-delta9,27-3-hydroxyC46:2-[acp] + NADP(+)  (intracellular)
   Genes: MetaCyc_GJ7O_792_MONOMER or MetaCyc_GJ7O_793_MONOMER or MetaCyc_GJ7O_2051_MONOMER or MetaCyc_GJ7O_3542_MONOMER

70. MNXR64052_i, EC 1.1.1.100
   H(+) + a cis-delta7-3-oxo-C26:1-[acp] + NADPH <-> a cis-delta7-3-hydroxyC26:1-[acp] + NADP(+)  (intracellular)

71. MNXR23878_i, EC 1.1.1.100
   H(+) + NADPH + a 3-oxo-myristoyl-[acp] <-> NADP(+) + an (3R)-3-hydroxymyristoyl-[acp]  (intracellular)

72. MNXR23879_i, EC 4.2.1.59
   H2O + a trans tetradec-2-enoyl-[acp] <-> an (3R)-3-hydroxymyristoyl-[acp]  (intracellular)

73. MNXR38095_i, EC 2.3.1.129
   UDP-N-acetyl-alpha-D-glucosamine(2-) + an (3R)-3-hydroxymyristoyl-[acp] <-> UDP-3-O-[(3R)-3-hydroxytetradecanoyl]-N-acetyl-alpha-D-glucosamine + holo-[acyl-carrier protein]  (intracellular)
   Genes: MetaCyc_GJ7O_2871_MONOMER

74. RXN3O-1803
   a palmitoyl-[acp] + a malonyl-[acp] <-> a 3-oxo-stearoyl-[acp] + CO(2) + holo-[acyl-carrier protein]  (intracellular)

75. MNXR23932_i, EC 1.1.1.100
   H(+) + a 3-oxo-stearoyl-[acp] + NADPH <-> a (R)-3-hydroxystearoyl-[acp] + NADP(+)  (intracellular)

76. MNXR23933_i, EC 4.2.1.59
   a trans-octadec-2-enoyl-[acp] + H2O <-> a (R)-3-hydroxystearoyl-[acp]  (intracellular)

77. MNXR24130_i, EC 1.1.1.100
   H(+) + a 3-oxo-cis-Δ5-dodecenoyl-[acp] + NADPH <-> a 3R-hydroxy cis Δ5-dodecenoyl-[acp] + NADP(+)  (intracellular)
   Genes: MetaCyc_GJ7O_792_MONOMER or MetaCyc_GJ7O_793_MONOMER or MetaCyc_GJ7O_2051_MONOMER or MetaCyc_GJ7O_3542_MONOMER

78. MNXR24131_i, EC 4.2.1.59
   a trans-Δ3-cis-Δ5-dodecenoyl-[acp] + H2O <-> a 3R-hydroxy cis Δ5-dodecenoyl-[acp]  (intracellular)

79. MNXR62624_i, EC 1.1.1.36
   H(+) + β-ketovaleryl-CoA + NADPH <-> (R)-3-hydroxyvaleryl-CoA + NADP(+)  (intracellular)
   Genes: MetaCyc_GJ7O_4088_MONOMER

80. MNXR64011_i, EC 1.1.1.100
   H(+) + a cis,cis-delta13,31-3-oxo-C50:2-[acp] + NADPH <-> a cis,cis-delta13,31-3-hydroxy C50:2-[acp] + NADP(+)  (intracellular)
   Genes: MetaCyc_GJ7O_792_MONOMER or MetaCyc_GJ7O_793_MONOMER or MetaCyc_GJ7O_2051_MONOMER or MetaCyc_GJ7O_3542_MONOMER

81. MNXR63284_i, EC 1.1.1.36
   H(+) + NADPH + acetoacetyl-CoA <-> (R)-3-hydroxybutanoyl-CoA(4-) + NADP(+)  (intracellular)
   Genes: MetaCyc_GJ7O_4088_MONOMER

82. MNXR24442_i, EC 1.1.1.100
   NADPH + a 3-oxo-behenoyl-[acp] <-> NADP(+) + a (R)-3-hydroxybehenoyl-[acp]  (intracellular)
   Genes: MetaCyc_GJ7O_792_MONOMER or MetaCyc_GJ7O_793_MONOMER or MetaCyc_GJ7O_2051_MONOMER or MetaCyc_GJ7O_3542_MONOMER

83. MNXR24505_i, EC 4.2.1.-
   H2O + a trans-docos-2-enoyl-[acp] <-> a (R)-3-hydroxybehenoyl-[acp]  (intracellular)

84. MNXR62894_i, EC 1.1.1.36
   H(+) + 3-oxo-fatty acyl-CoA(4-) + NADPH <-> NADP(+) + a (3R)-3-hydroxyacyl-CoA  (intracellular)
   Genes: MetaCyc_GJ7O_4088_MONOMER

85. MNXR20609_i, EC 5.1.2.3
   a (3R)-3-hydroxyacyl-CoA <-> a (3S)-3-hydroxyacyl-CoA  (intracellular)
   Genes: MetaCyc_GJ7O_2199_MONOMER

86. MNXR20333_i, EC 4.2.1.17, 4.2.1.74
   H2O + a trans-2-enoyl-CoA <-> a (3S)-3-hydroxyacyl-CoA  (intracellular)
   Genes: MetaCyc_GJ7O_163_MONOMER or MetaCyc_GJ7O_2113_MONOMER or MetaCyc_GJ7O_2788_MONOMER or MetaCyc_GJ7O_3366_MONOMER or MetaCyc_GJ7O_2610_MONOMER or MetaCyc_GJ7O_2971_MONOMER or MetaCyc_GJ7O_3391_MONOMER

87. MNXR61444_i, EC 1.1.1.211, 1.1.1.35
   H(+) + NADH(2-) + 3-oxo-fatty acyl-CoA(4-) <-> a (3S)-3-hydroxyacyl-CoA + NAD(+)  (intracellular)
   Genes: MetaCyc_GJ7O_2199_MONOMER

88. MNXR21331_i, EC 1.1.1.35
   H(+) + NADH(2-) + 4-hydroxybenzoyl-acetyl-CoA <-> 3-(4-hydroxyphenyl)-3-hydroxy-propionyl-CoA + NAD(+)  (intracellular)
   Genes: MetaCyc_GJ7O_2199_MONOMER

89. MNXR21330_i, EC 4.2.1.17
   H2O + 4-coumaroyl-CoA <-> 3-(4-hydroxyphenyl)-3-hydroxy-propionyl-CoA  (intracellular)
   Genes: MetaCyc_GJ7O_163_MONOMER or MetaCyc_GJ7O_2113_MONOMER or MetaCyc_GJ7O_2788_MONOMER or MetaCyc_GJ7O_3366_MONOMER or MetaCyc_GJ7O_2610_MONOMER or MetaCyc_GJ7O_2971_MONOMER or MetaCyc_GJ7O_3391_MONOMER

90. MNXR62629_i, EC 1.1.1.35
   H(+) + NADH(2-) + 3-oxohexanoyl-CoA <-> (S)-3-hydroxyhexanoyl-CoA + NAD(+)  (intracellular)
   Genes: MetaCyc_GJ7O_2199_MONOMER

91. MNXR62610_i, EC 1.1.1.35
   H(+) + NADH(2-) + 3-oxodecanoyl-CoA <-> (S)-3-hydroxydecanoyl-CoA + NAD(+)  (intracellular)
   Genes: MetaCyc_GJ7O_2199_MONOMER

92. MNXR22345_i, EC 1.1.1.35
   H(+) + NADH(2-) + 3-[(3aS,4S,5R,7aS)-5-hydroxy-7a-methyl-1-oxo-octahydro-1H-inden-4-yl]-3-oxopropanoyl-CoA <-> NAD(+) + 3-[(3aS,4S,5R,7aS)-5-hydroxy-7a-methyl-1-oxo-octahydro-1H-inden-4-yl]-3-hydroxypropanoyl-CoA  (intracellular)
   Genes: MetaCyc_GJ7O_2199_MONOMER

93. MNXR22344_i, EC 4.2.1.-
   H2O + (2E)-3-[(3aS,4S,5R,7aS)-5-hydroxy-7a-methyl-1-oxo-octahydro-1H-inden-4-yl]prop-2-enoyl-CoA <-> 3-[(3aS,4S,5R,7aS)-5-hydroxy-7a-methyl-1-oxo-octahydro-1H-inden-4-yl]-3-hydroxypropanoyl-CoA  (intracellular)

94. MNXR22364_i, EC 1.2.1.-
   2 H(+) + NADH(2-) + 3-oxo-24-ethyl-cholest-4-en-26-oate <-> 3-oxo-24-ethyl-26-al-cholest-4-ene + H2O + NAD(+)  (intracellular)

95. MNXR22365_i, EC 1.1.1.-
   H(+) + NADH(2-) + 3-oxo-24-ethyl-26-al-cholest-4-ene <-> 3-oxo-24-ethyl-26-hydroxy-cholest-4-ene + NAD(+)  (intracellular)

96. MNXR22366_i, EC 1.14.13.-
   H(+) + NADH(2-) + 3-oxo-24-ethyl-cholest-4-ene + dioxygen <-> 3-oxo-24-ethyl-26-hydroxy-cholest-4-ene + H2O + NAD(+)  (intracellular)

97. 3-methyl-2-oxobutanoate:NAD+ oxidoreductase (CoA-mehtylpropanoylating) (MNXR3956_i), EC 1.2.1.25
   CoA + 3-methyl-2-oxobutanoate + NAD(+) <-> NADH(2-) + CO(2) + isobutyryl-CoA  (intracellular)
   KEGG R01210

98. MNXR63795_i, EC 2.3.1.41
   H(+) + a decanoyl-[acp] + malonyl-CoA <-> CoA + CO(2) + a 3-oxo-dodecanoyl-[acp]  (intracellular)
   Genes: MetaCyc_GJ7O_69_MONOMER or MetaCyc_GJ7O_2054_MONOMER or MetaCyc_GJ7O_2663_MONOMER or MetaCyc_GJ7O_4768_MONOMER

99. MNXR23874_i, EC 1.1.1.100
   H(+) + NADPH + a 3-oxo-dodecanoyl-[acp] <-> a (R)-3-hydroxydodecanoyl-[acp] + NADP(+)  (intracellular)

100. MNXR23875_i, EC 4.2.1.59
   H2O + a trans dodec-2-enoyl-[acp] <-> a (R)-3-hydroxydodecanoyl-[acp]  (intracellular)

101. MNXR24381_i, EC 1.3.1.-
   a (1'-hydroxy-3',5'-dioxo-2'-(3''-oxobutanoyl)cyclohexyl)-3,5-dioxohexanethioate-[PKS-acp] + NADPH <-> a (1',5'-dihydroxy-3'-oxo-2'-(3''-oxobutanoyl)cyclohexyl)-3,5-dioxohexanethioate-[PKS-acp] + NADP(+)  (intracellular)
   Genes: MetaCyc_GJ7O_385_MONOMER

102. MNXR23868_i, EC 1.1.1.100
   H(+) + NADPH + a 3-oxo-octanoyl-[acp] <-> a (R)-3-hydroxyoctanoyl-[acp] + NADP(+)  (intracellular)

103. MNXR20007_i, EC 4.2.1.59
   H2O + a trans oct-2-enoyl-[acp] <-> a (R)-3-hydroxyoctanoyl-[acp]  (intracellular)

104. MNXR64037_i, EC 1.1.1.100
   H(+) + a cis,cis-delta9,21-3-oxo-C40:2-[acp] + NADPH <-> a cis,cis-delta9,21-3-hydroxyC40:2-[acp] + NADP(+)  (intracellular)
   Genes: MetaCyc_GJ7O_792_MONOMER or MetaCyc_GJ7O_793_MONOMER or MetaCyc_GJ7O_2051_MONOMER or MetaCyc_GJ7O_3542_MONOMER

105. MNXR23871_i, EC 1.1.1.100
   H(+) + NADPH + a 3-oxo-decanoyl-[acp] <-> NADP(+) + an (R)-3-hydroxydecanoyl-[acp]  (intracellular)

106. MNXR20342_i, EC 4.2.1.59
   H2O + a trans-Δ2-decenoyl-[acp] <-> an (R)-3-hydroxydecanoyl-[acp]  (intracellular)
   Genes: MetaCyc_GJ7O_4767_MONOMER

107. MNXR64025_i, EC 1.1.1.100
   H(+) + a cis,cis-delta17,35-3-oxo-C54:2-[acp] + NADPH <-> a cis,cis-delta17,35-3-hydroxyC54:2-[acp] + NADP(+)  (intracellular)
   Genes: MetaCyc_GJ7O_792_MONOMER or MetaCyc_GJ7O_793_MONOMER or MetaCyc_GJ7O_2051_MONOMER or MetaCyc_GJ7O_3542_MONOMER

108. MNXR64058_i, EC 1.1.1.100
   H(+) + a cis,cis-delta5,17-3-oxo-C36:2-[acp] + NADPH <-> a cis,cis-delta5,17-3-hydroxyC36:2[acp] + NADP(+)  (intracellular)
   Genes: MetaCyc_GJ7O_792_MONOMER or MetaCyc_GJ7O_793_MONOMER or MetaCyc_GJ7O_2051_MONOMER or MetaCyc_GJ7O_3542_MONOMER

109. MNXR64075_i, EC 1.1.1.100
   H(+) + a cis,cis-delta11,23-3-oxo-C42:2-[acp] + NADPH <-> a cis,cis-delta11,23-3-hydroxyC42:2-[acp] + NADP(+)  (intracellular)
   Genes: MetaCyc_GJ7O_792_MONOMER or MetaCyc_GJ7O_793_MONOMER or MetaCyc_GJ7O_2051_MONOMER or MetaCyc_GJ7O_3542_MONOMER

110. MNXR23861_i, EC 1.1.1.100
   H(+) + NADPH + an acetoacetyl-[acp] <-> NADP(+) + a (R)-3-hydroxybutanoyl-[acp]  (intracellular)
   Genes: MetaCyc_GJ7O_792_MONOMER or MetaCyc_GJ7O_793_MONOMER or MetaCyc_GJ7O_2051_MONOMER or MetaCyc_GJ7O_3542_MONOMER

111. MNXR20006_i, EC 4.2.1.59
   H2O + a crotonyl-[acp] <-> a (R)-3-hydroxybutanoyl-[acp]  (intracellular)

112. MNXR20331_i, EC 1.3.1.10
   H(+) + a trans-2-enoyl-[acyl-carrier protein] + NADPH <-> NADP(+) + a 2,3,4-saturated fatty acyl-[acp]  (intracellular)

113. MNXR63931_i, EC 2.3.1.51
   a 1,2-diacylglycerol-3-phosphate + holo-[acyl-carrier protein] <-> 1-acyl-sn-glycerol 3-phosphate + a 2,3,4-saturated fatty acyl-[acp]  (intracellular)

114. acyl-ACP:sn-glycerol-3-phosphate 1-O-acyltransferase (MNXR61130_i), EC 2.3.1.15
   sn-glycerol 3-phosphate(2-) + acyl-[acyl-carrier protein] <-> 1-acyl-sn-glycerol 3-phosphate + holo-[acyl-carrier protein]  (intracellular)
   KEGG R09380

115. acyl-ACP:1-acyl-sn-glycerol-3-phosphate 2-O-acyltransferase (MNXR61131_i), EC 2.3.1.51
   a 1,2-diacylglycerol-3-phosphate + holo-[acyl-carrier protein] <-> 1-acyl-sn-glycerol 3-phosphate + acyl-[acyl-carrier protein]  (intracellular)
   Genes: MetaCyc_GJ7O_1131_MONOMER
   KEGG R09381

116. acyl-[acyl-carrier-protein]:NAD+ oxidoreductase (MNXR56671_i), EC 1.3.1.9
   H(+) + NADH(2-) + a trans-2-enoyl-[acyl-carrier protein] <-> NAD(+) + acyl-[acyl-carrier protein]  (intracellular)
   Genes: MetaCyc_GJ7O_2960_MONOMER or MetaCyc_GJ7O_4050_MONOMER or MetaCyc_GJ7O_4769_MONOMER
   KEGG R01403

117. RXN-13835
   acyl-[acyl-carrier protein] + a reduced flavodoxin + dioxygen <-> a 7-hydroxy-long-chain acyl-[acp]: + an oxidized flavodoxin + H2O  (intracellular)

118. MNXR24366_i
   H2O + dGTP(3-) + an oxidized flavodoxin <-> a reduced flavodoxin + GTP  (intracellular)

119. MNXR24365_i
   H2O + dATP + an oxidized flavodoxin <-> ATP + a reduced flavodoxin  (intracellular)

120. MNXR24363_i
   H2O + dCTP(3-) + an oxidized flavodoxin <-> a reduced flavodoxin + CTP(3-)  (intracellular)

121. MNXR24364_i
   H2O + an oxidized flavodoxin + dUTP(3-) <-> UTP (3-) + a reduced flavodoxin  (intracellular)

122. RXN-13837
   7-oxoheptanoyl-[acyl-carrier-protein]: + an oxidized flavodoxin + H2O <-> a pimelyl-[acp] + a reduced flavodoxin + H(+)  (intracellular)

123. MNXR37414_i, EC 2.3.1.47
   H(+) + a pimelyl-[acp] + L-alanine zwitterion <-> 8-amino-7-oxononanoic acid zwitterion + CO(2) + holo-[acyl-carrier protein]  (intracellular)
   Genes: MetaCyc_GJ7O_4449_MONOMER

124. MNXR37316_i, EC 2.3.1.41
   a 3-oxo-cis-Δ9-hexadecenoyl-[acp] + CO(2) + holo-[acyl-carrier protein] <-> a cis-Δ7-tetradecenoyl-[acp] + a malonyl-[acp]  (intracellular)

125. MNXR20967_i, EC 1.3.1.10
   H(+) + a trans-Δ3-cis-Δ7-tetradecenoyl-[acp] + NADPH <-> a cis-Δ7-tetradecenoyl-[acp] + NADP(+)  (intracellular)

126. MNXR62733_i, EC 1.1.1.100
   H(+) + NADPH + 3-oxo-eicosatrienoyl-CoA <-> NADP(+) + 3-hydroxy-eicosatrienoyl-CoA  (intracellular)
   Genes: MetaCyc_GJ7O_792_MONOMER or MetaCyc_GJ7O_793_MONOMER or MetaCyc_GJ7O_2051_MONOMER or MetaCyc_GJ7O_3542_MONOMER

127. MNXR64086_i, EC 1.1.1.100
   H(+) + a cis-delta17-3-oxo-C36:1-[acp] + NADPH <-> a cis-delta17-3-hydroxyC36:1-[acp] + NADP(+)  (intracellular)

128. MNXR23864_i, EC 1.1.1.100
   H(+) + NADPH + a 3-oxo-hexanoyl-[acp] <-> an (R)-3-hydroxyhexanoyl-[acp] + NADP(+)  (intracellular)

129. MNXR23865_i, EC 4.2.1.59
   H2O + a trans hex-2-enoyl-[acp] <-> an (R)-3-hydroxyhexanoyl-[acp]  (intracellular)

130. MNXR20969_i, EC 1.1.1.100
   H(+) + a 3-oxo-cis-Δ9-hexadecenoyl-[acp] + NADPH <-> a 3R-hydroxy cis Δ9-hexadecenoyl-[acp] + NADP(+)  (intracellular)

131. MNXR20970_i, EC 4.2.1.59
   a 3R-hydroxy cis Δ9-hexadecenoyl-[acp] <-> a trans-Δ3-cis-Δ9-hexadecenoyl-[acp] + H2O  (intracellular)

132. MNXR20971_i, EC 1.3.1.10
   H(+) + a trans-Δ3-cis-Δ9-hexadecenoyl-[acp] + NADPH <-> NADP(+) + a palmitoleoyl-[acp]  (intracellular)

133. MNXR37224_i, EC 2.3.1.-
   (KDO)2-(palmitoleoyl)-lipid IVA + holo-[acyl-carrier protein] <-> a palmitoleoyl-[acp] + (KDO)2-lipid IVA  (intracellular)

134. MNXR36778_i, EC 2.3.1.179
   a 3-oxo-cis-vaccenoyl-[acp] + CO(2) + holo-[acyl-carrier protein] <-> a palmitoleoyl-[acp] + a malonyl-[acp]  (intracellular)

135. MNXR37888_i, EC 3.1.2.14
   H2O + a palmitoleoyl-[acp] <-> H(+) + holo-[acyl-carrier protein] + palmitoleate  (intracellular)

136. MNXR64033_i, EC 2.3.1.41
   a cis-delta7-C26:1-[acp] + a malonyl-[acp] <-> a cis-delta9-3-oxo-C28:1-[acp] + CO(2) + holo-[acyl-carrier protein]  (intracellular)

137. MNXR64035_i, EC 1.1.1.100
   H(+) + a cis-delta9-3-oxo-C28:1-[acp] + NADPH <-> a cis-delta9-3-hydroxyC28:1-[acp] + NADP(+)  (intracellular)

138. MNXR62742_i, EC 1.1.1.100
   H(+) + NADPH + a 3-oxo-docosapentaenoyl [acp] <-> NADP(+) + 3R-hydroxy-docosapentaenoyl [acp]  (intracellular)

139. MNXR64056_i, EC 1.1.1.100
   H(+) + a cis,cis-delta7,25-3-oxo-C44:2-[acp] + NADPH <-> a cis,cis-delta7,25-3-hydroxyC44:2-[acp] + NADP(+)  (intracellular)
   Genes: MetaCyc_GJ7O_792_MONOMER or MetaCyc_GJ7O_793_MONOMER or MetaCyc_GJ7O_2051_MONOMER or MetaCyc_GJ7O_3542_MONOMER